Heme biosynthesis in Paraflavitalea soli 5GH32-13

Genome GCF_003555545.1 (Bacteroidota); 13 of 14 orthologous groups present.

- GlnS, Glutamyl-tRNA synthetase (COG0008; EC 6.1.1.17): D3H65_RS05140 (WP_119049238.1, 559 aa), D3H65_RS15650 (WP_162915655.1, 306 aa), D3H65_RS26610 (WP_119053210.1, 508 aa)
  tRNA(Glu) + L-glutamate + ATP = L-glutamyl-tRNA(Glu) + AMP + diphosphate
- HemA, Glutamyl-tRNA reductase (COG0373; EC 1.2.1.70): D3H65_RS25495 (WP_119053004.1, 413 aa)
  (S)-4-amino-5-oxopentanoate + tRNA(Glu) + NADP(+) = L-glutamyl-tRNA(Glu) + NADPH + H(+)
- HemL, Glutamate-1-semialdehyde aminotransferase (COG0001; EC 5.4.3.8): D3H65_RS25460 (WP_119052998.1, 429 aa)
  (S)-4-amino-5-oxopentanoate = 5-aminolevulinate
- HemB, Delta-aminolevulinic acid dehydratase (porphobilinogen synthase) (COG0113; EC 4.2.1.24): D3H65_RS25465 (WP_119052999.1, 324 aa)
  2 5-aminolevulinate = porphobilinogen + 2 H2O + H(+)
- HemC, Porphobilinogen deaminase (COG0181; EC 2.5.1.61): D3H65_RS25490 (WP_119053003.1, 334 aa)
  4 porphobilinogen + H2O = hydroxymethylbilane + 4 NH4(+)
- HemD, Uroporphyrinogen-III synthase (COG1587; EC 4.2.1.75): D3H65_RS25485 (WP_162915813.1, 239 aa), D3H65_RS26100 (WP_245999592.1, 252 aa)
  hydroxymethylbilane = uroporphyrinogen III + H2O
- HemE, Uroporphyrinogen-III decarboxylase (COG0407; EC 4.1.1.37): D3H65_RS25480 (WP_119053001.1, 358 aa)
  uroporphyrinogen III + 4 H(+) = coproporphyrinogen III + 4 CO2
- HemF, Coproporphyrinogen III oxidase, oxygen-dependent (COG0408; EC 1.3.3.3): D3H65_RS25470 (WP_119053000.1, 312 aa)
  coproporphyrinogen III + O2 + 2 H(+) = protoporphyrinogen IX + 2 CO2 + 2 H2O
- HemN, Coproporphyrinogen III oxidase, SAM-dependent (COG0635; EC 1.3.98.3): D3H65_RS26085 (WP_119053116.1, 373 aa)
  coproporphyrinogen III + 2 S-adenosyl-L-methionine = protoporphyrinogen IX + 2 5'-deoxyadenosine + 2 L-methionine + 2 CO2
- HemY, Protoporphyrinogen IX oxidase (COG1232; EC 1.3.3.4): D3H65_RS11440 (WP_119050438.1, 419 aa), D3H65_RS12505 (WP_119050636.1, 1066 aa)
  protoporphyrinogen IX + 3 O2 = protoporphyrin IX + 3 H2O2
- HemJ, Protoporphyrinogen oxidase HemJ (COG1981; EC 1.3.99.-): D3H65_RS25505 (WP_119053006.1, 175 aa)
- HemH, Protoheme ferro-lyase (ferrochelatase) (COG0276; EC 4.99.1.1): D3H65_RS25500 (WP_119053005.1, 341 aa)
- CysG2, Siroheme synthase (precorrin-2 oxidase/ferrochelatase domain) (COG1648; EC 1.3.1.76): D3H65_RS19930 (WP_119051995.1, 507 aa)
  precorrin-2 + NAD(+) = sirohydrochlorin + NADH + 2 H(+)
Not found in this genome: FldA (COG0716)
